A KEGG organism pathway
Organism: Pseudomyxococcus flavus (Prokaryotes > Bacteria > Myxococcota > Pseudomyxococcus)
Genes are placed on KEGG's reference pathway by orthology. The organism may not use every step.
Only part of this genome's gene assignments is listed here.

Genes
metH (VZL07_24325): 5-methyltetrahydrofolate--homocysteine methyltransferase [K00548; EC 2.1.1.13]
VZL07_06160: thymidylate synthase [K00560; EC 2.1.1.45]
glyA (VZL07_00340): glycine hydroxymethyltransferase [K00600; EC 2.1.2.1]

The pathway described above: Folate transport and metabolism - Pseudomyxococcus flavus
KEGG pathway pfly04981
Class: Organismal Systems > Digestive system
